One subsystem of KBase model GCF_000069925.1, a genome-scale metabolic model of Candidatus Phytoplasma australiense: 23 reactions and 6 genes.
The model file names no subsystems; reactions are grouped by the subsystem or pathway that their identifiers have in BiGG, VMH, KEGG or MetaCyc, so a group may be only a fragment of its pathway.

1. ATP:AMP phosphotransferase, EC 2.7.4.3
   ATP + AMP + H+ <-> 2 ADP  (cytosol)
   Genes: PAA_RS02635
   KEGG R00127

2. rxn04457
   5-Hydroxy-2-oxo-4-ureido-2,5-dihydro-1H-imidazole-5-carboxylate -> CO2 + (R)-Allantoin  (cytosol)
   KEGG R06605

3. dGTP triphosphohydrolase, EC 3.1.5.1
   H2O + dGTP <-> Deoxyguanosine + Triphosphate  (cytosol)
   Genes: PAA_RS01315
   KEGG R01856

4. ATP:(d)GMP phosphotransferase, EC 2.7.4.12, 2.7.4.8
   ATP + H+ + dGMP <-> ADP + dGDP  (cytosol)
   Genes: PAA_RS00495
   KEGG R02090

5. 2'-Deoxyadenosine 5'-diphosphate:oxidized-thioredoxin 2'-oxidoreductase, EC 1.17.4.1
   ADP + trdrd -> H2O + dADP + trdox  (cytosol)
   Genes: PAA_RS00270 and PAA_RS00535
   KEGG R02017

6. ATP:dAMP phosphotransferase, EC 2.7.4.11, 2.7.4.3
   ATP + H+ + dAMP <-> ADP + dADP  (cytosol)
   Genes: PAA_RS02635
   KEGG R01547

7. ATP:GTP 3'-diphosphotransferase, EC 2.7.6.5
   ATP + GTP <-> AMP + 2 H+ + Guanosine 5'-triphosphate,3'-diphosphate  (cytosol)
   Genes: PAA_RS03635
   KEGG R00429

8. 2'-Deoxyguanosine 5'-diphosphate:oxidized-thioredoxin 2'-oxidoreductase, EC 1.17.4.1
   GDP + trdrd -> H2O + dGDP + trdox  (cytosol)
   Genes: PAA_RS00270 and PAA_RS00535
   KEGG R02019

9. ATP:GMP phosphotransferase, EC 2.7.4.8
   ATP + H+ + GMP <-> ADP + GDP  (cytosol)
   Genes: PAA_RS00495
   KEGG R00332

10. xanthine:NAD+ oxidoreductase, EC 1.1.1.204, 1.17.1.4
   NADH + H+ + Urate -> H2O + NAD + XAN  (cytosol)
   KEGG R02103

11. Guanine aminohydrolase, EC 3.5.4.3
   NH3 + XAN -> H2O + H+ + Guanine  (cytosol)
   KEGG R01676

12. Deoxyguanosine:orthophosphate ribosyltransferase, EC 2.4.2.1, 2.4.2.4
   Guanine + deoxyribose-1-phosphate -> Phosphate + Deoxyguanosine  (cytosol)
   KEGG R01969

13. hypoxanthine:NAD+ oxidoreductase, EC 1.17.1.4
   NADH + H+ + XAN -> H2O + NAD + HYXN  (cytosol)
   KEGG R01768

14. 5'-Inosinate phosphoribohydrolase, EC 3.2.2.12
   ribose-5-phosphate + HYXN -> H2O + IMP  (cytosol)
   KEGG R01128

15. AMP aminohydrolase, EC 3.5.4.17, 3.5.4.6
   NH3 + IMP -> H2O + AMP + H+  (cytosol)
   KEGG R00181

16. Xanthosine ribohydrolase, EC 3.2.2.1, 3.2.2.8
   D-Ribose + XAN -> H2O + Xanthosine  (cytosol)
   KEGG R02143

17. (S)-ureidoglycolate amidohydrolase (decarboxylating), EC 3.5.1.116, 3.5.3.19
   CO2 + 2 NH3 + Glyoxalate -> H2O + 2 H+ + Ureidoglycolate  (cytosol)
   KEGG R00469

18. ADP-ribose ribophosphohydrolase, EC 3.6.1.-, 3.6.1.13, 3.6.1.21
   AMP + 2 H+ + ribose-5-phosphate -> H2O + ADPribose  (cytosol)
   KEGG R01054_C00117xC03736

19. Ribose-5-phosphate:ammonia ligase (ADP-forming), EC 6.3.4.7
   ATP + NH3 + ribose-5-phosphate -> ADP + Phosphate + H+ + 5-Phosphoribosylamine  (cytosol)
   KEGG R01053

20. 5-Phospho-D-ribosylamine:glycine ligase (ADP-forming), EC 6.3.4.13
   ATP + Glycine + 5-Phosphoribosylamine -> ADP + Phosphate + H+ + GAR  (cytosol)
   KEGG R04144

21. 10-Formyltetrahydrofolate:5'-phosphoribosylglycinamide formyltransferase, EC 2.1.2.2
   10-Formyltetrahydrofolate + GAR -> H+ + Tetrahydrofolate + N-Formyl-GAR  (cytosol)
   KEGG R04325

22. 5'-Phosphoribosylformylglycinamide:L-glutamine amido-ligase (ADP-forming), EC 6.3.5.3
   H2O + ATP + L-Glutamine + N-Formyl-GAR -> ADP + Phosphate + L-Glutamate + H+ + 5'-Phosphoribosylformylglycinamidine  (cytosol)
   KEGG R04463

23. 2-(Formamido)-N1-(5-phosphoribosyl)acetamidine cyclo-ligase (ADP-forming), EC 6.3.3.1
   ATP + 5'-Phosphoribosylformylglycinamidine -> ADP + Phosphate + H+ + AIR  (cytosol)
   KEGG R04208

Subsystem: Purine metabolism